Mycolic acid biosynthesis in Brevibacterium jeotgali

Class: Lipid metabolism. Proteins placed by automatic annotation (unreviewed entries).

Member: enoyl-[acyl-carrier-protein] reductase (NADH) (EC 1.3.1.9). Genes: BJEO58_00479 (A0A2H1L3A5)
  a 2,3-saturated acyl-[ACP] + NAD(+) = a (2E)-enoyl-[ACP] + NADH + H(+) [RHEA:10240]
